Phosphatidylglycerol biosynthesis in Gigaspora rosea

Class: Phospholipid metabolism. Proteins placed by automatic annotation (unreviewed entries).

Sub-pathway: phosphatidylglycerol from CDP-diacylglycerol
Step 1 of 2: CDP-diacylglycerol--glycerol-3-phosphate 1-phosphatidyltransferase (EC 2.7.8.5). Genes: C2G38_2018086 (A0A397V1X2)
  a CDP-1,2-diacyl-sn-glycerol + sn-glycerol 3-phosphate = a 1,2-diacyl-sn-glycero-3-phospho-(1'-sn-glycero-3'-phosphate) + CMP + H(+) [RHEA:12593]
